Pyruvate oxidation in Formicincola oecophyllae F3b2

Genome GCF_006542395.2 (Alphaproteobacteria); 4 of 10 orthologous groups present.

- AcoB, Pyruvate/2-oxoglutarate/acetoin dehydrogenase complex, dehydrogenase (E1) component, beta subunit (COG0022; EC 1.2.4.1): E3E12_RS07270 (WP_141443700.1, 470 aa)
  N(6)-[(R)-lipoyl]-L-lysyl-[protein] + pyruvate + H(+) = N(6)-[(R)-S(8)-acetyldihydrolipoyl]-L-lysyl-[protein] + CO2
- AceF, Pyruvate/2-oxoglutarate dehydrogenase complex, dihydrolipoamide acyltransferase (E2) component (COG0508; EC 2.3.1.12): E3E12_RS04100 (WP_141444064.1, 450 aa), E3E12_RS07270 (WP_141443700.1, 470 aa), E3E12_RS07275 (WP_141443701.1, 431 aa)
  N(6)-[(R)-dihydrolipoyl]-L-lysyl-[protein] + acetyl-CoA = N(6)-[(R)-S(8)-acetyldihydrolipoyl]-L-lysyl-[protein] + CoA
- AcoA, TPP-dependent pyruvate or acetoin dehydrogenase subunit alpha (COG1071; EC 1.2.4.1): E3E12_RS07265 (WP_240810632.1, 330 aa)
  N(6)-[(R)-lipoyl]-L-lysyl-[protein] + pyruvate + H(+) = N(6)-[(R)-S(8)-acetyldihydrolipoyl]-L-lysyl-[protein] + CO2
- PDC1, TPP-dependent 2-oxoacid decarboxylase, includes indolepyruvate decarboxylase (COG3961; EC 4.1.1.1): E3E12_RS04490 (WP_141443266.1, 565 aa), E3E12_RS08345 (WP_141443888.1, 578 aa)
  a 2-oxocarboxylate + H(+) = an aldehyde + CO2
Not found in this genome: PorA (COG0674), PorB (COG1013), PorG (COG1014), PorD (COG1144), PflD (COG1882), AceE (COG2609)
